# Lipid metabolism > lipid degradation > fatty acid degradation > alpha-oxidation > alpha dioxygenase

Organism: Eragrostis curvula
Source: MapMan bin assignment (PLAZA 5.0)

Genes assigned to this bin (2):
- EJB05_02024
- EJB05_32398

Identifier: 5.7.3.4.1
Parent bin: Lipid metabolism > lipid degradation > fatty acid degradation > alpha-oxidation
